Transport, Outer Membrane in Sphingorhabdus marina DSM 22363
Subsystem of EMBL GEMs Sphingorhabdus marina DSM 22363, a genome-scale metabolic model of Sphingorhabdus marina DSM 22363. It holds 19 reactions and 13 genes.
The model file names no subsystems; reactions are grouped by the subsystem or pathway that their identifiers have in BiGG, VMH, KEGG or MetaCyc, so a group may be only a fragment of its pathway.

1. 3,4DHBZt2 (3_4DHBZt2)
   3,4-Dihydroxybenzoate [extracellular space] <-> 3,4-Dihydroxybenzoate [periplasm]

2. 3-methylbutanoic acid transport via diffusion (extracellular to periplasm) (3MBtex)
   3-Methylbutanoic acid [extracellular space] <-> 3-Methylbutanoic acid [periplasm]
   Genes: WP_074205041.1 or WP_074206074.1

3. 4-hydroxybenzaldehyde transport via diffusion (extracellular to periplasm) (4HBALDtex)
   4-Hydroxybenzaldehyde [extracellular space] <-> 4-Hydroxybenzaldehyde [periplasm]
   Genes: WP_074205041.1 or WP_074206074.1

4. Butanol transport via diffusion (extracellular to periplasm) (BTOHtex)
   Butanol [extracellular space] <-> Butanol [periplasm]
   Genes: WP_074205041.1 or WP_074206074.1

5. Benzyl alcohol transport via diffusion (extraorganism to periplasm) (BZALCtex)
   Benzyl alcohol [periplasm] <-> Benzyl alcohol [extracellular space]
   Genes: WP_074205041.1 or WP_074206074.1

6. Conyferyl alcohol transport via diffusion  extracellular to periplasm (CONFRLtex)
   Coniferol [extracellular space] <-> Coniferol [periplasm]

7. Fe-enterobactin transport via ton system (extracellular) (FEENTERtonex)
   Fe-enterobactin [extracellular space] + H+ [periplasm] -> H+ [cytosol] + Fe-enterobactin [periplasm]
   Genes: (WP_074203749.1 and WP_074204635.1 and WP_074206118.1 and WP_074206119.1) or (WP_074203749.1 and WP_074205706.1 and WP_074206118.1 and WP_074206119.1)

8. Guanine transport via diffusion (extracellular to periplasm) (GUAtex)
   Guanine [extracellular space] <-> Guanine [periplasm]
   Genes: WP_074205041.1 or WP_074206074.1

9. 4-hydroxyphenylacetate transport via diffusion (extracellular to periplasm) (HPAtex)
   4-Hydroxyphenylacetate [extracellular space] <-> 4-Hydroxyphenylacetate [periplasm]

10. Isobutyrate transport via diffusion (extracellular to periplasm) (IBTtex)
   Isobutyrate [extracellular space] <-> Isobutyrate [periplasm]
   Genes: WP_074205041.1 or WP_074206074.1

11. Oxalate:Formate antiporter (extracellular to periplasm) (OXFOtex)
   Oxalate [extracellular space] <-> Oxalate [periplasm]
   Genes: WP_074205041.1 or WP_074206074.1

12. Salmochelin S4 Fe III transport via ton system extracellular (SALCHS4FEtonex)
   H+ [periplasm] + Salmochelin-S4-Fe-III [extracellular space] -> H+ [cytosol] + Salmochelin-S4-Fe-III [periplasm]
   Genes: (WP_074203749.1 and WP_074204635.1 and WP_074206118.1 and WP_074206119.1) or (WP_074203749.1 and WP_074205259.1 and WP_074206118.1 and WP_074206119.1) or (WP_074203749.1 and WP_074205706.1 and WP_074206118.1 and WP_074206119.1) or (WP_074203749.1 and WP_074205938.1 and WP_074206118.1 and WP_074206119.1) or (WP_074203749.1 and WP_074206118.1 and WP_074206119.1 and WP_084192438.1)

13. Toluene  outer membrane porin transport (TOLtex)
   Toluene [extracellular space] <-> Toluene [periplasm]
   Genes: WP_074205041.1 or WP_074206074.1

14. Vanillin transport via diffusion  extracellular to periplasm (VANLNtex)
   Vanillin [extracellular space] <-> Vanillin [periplasm]

15. Vanillate transport via diffusion  extracellular to periplasm (VANLTtex)
   Vanillate [extracellular space] <-> Vanillate [periplasm]

16. Novobiocin transport via diffusion (extracellular to periplasm) (NOVBCNtex)
   Novobiocin [extracellular space] <-> Novobiocin [periplasm]
   Genes: none (spontaneous)

17. Novobiocin transport via TolC system (NOVBCNtpp)
   H+ [periplasm] + Novobiocin [periplasm] -> H+ [cytosol] + Novobiocin [extracellular space]
   Genes: WP_074203323.1 and WP_074204737.1 and WP_074206321.1

18. Rifampin transport via diffusion (extracellular to periplasm) (RFAMPtex)
   Rifampin [extracellular space] <-> Rifampin [periplasm]
   Genes: none (spontaneous)

19. Rifampin transport via TolC system (RFAMPtpp)
   H+ [periplasm] + Rifampin [periplasm] -> H+ [cytosol] + Rifampin [extracellular space]
   Genes: WP_074203323.1 and WP_074204737.1 and WP_074206321.1